Organism: Klebsiella pneumoniae
Category: Metabolic

Reactions among these elements:
1. L-Malic acid + NAD => Oxalacetic acid + NADH + Hydrogen Ion; enzyme: malate dehydrogenase, Malate dehydrogenase
2. Oxalacetic acid => Citric acid
3. Citric acid => Water + cis-Aconitic acid; enzyme: Aconitate hydratase 1
4. L-Malic acid + Quinone => Oxalacetic acid + Hydroquinone; enzyme: malate:quinone oxidoreductase
5. Quinone + Succinic acid <=> Fumaric acid + Hydroquinone; enzyme: Succinate dehydrogenase

Compounds and other labels in the diagram:
2Fe-2S; 3Fe-4S iron-sulfur cluster; 4Fe-4S; Acetyl-CoA; Aspartate; cis-Aconitic acid; Citric acid; D-threo-Isocitric acid; FAD; ferroheme b; Fumaric acid; Hydroquinone; L-Malic acid; NAD; NADH; NADP; NADPH; Ornithine; Oxalacetic acid; Oxoglutaric acid; Quinone; Succinic acid; Succinyl-CoA; Ubiquinol-1; Ubiquinone-1

Pathway: TCA (PW123644)